Purine and Pyrimidine Biosynthesis in Pedobacter luteus DSM 22385
Subsystem of EMBL GEMs Pedobacter luteus DSM 22385, a genome-scale metabolic model of Pedobacter luteus DSM 22385. It holds 23 reactions and 24 genes.
The model file names no subsystems; reactions are grouped by the subsystem or pathway that their identifiers have in BiGG, VMH, KEGG or MetaCyc, so a group may be only a fragment of its pathway.

- L-Aspartate + GTP + IMP => N6-(1,2-Dicarboxyethyl)-AMP + GDP + 2 H+ + Phosphate in the cytosol. Adenylosuccinate synthase (EC 6.3.4.4), encoded by WP_079700736.1.
- N6-(1,2-Dicarboxyethyl)-AMP <=> AMP + Fumarate in the cytosol. Adenylsuccinate lyase (EC 4.3.2.2), encoded by WP_079701172.1.
- (S)-2-[5-Amino-1-(5-phospho-D-ribosyl)imidazole-4-carboxamido]succinate <=> 5-Amino-1-(5-Phospho-D-ribosyl)imidazole-4-carboxamide + Fumarate in the cytosol. Adenylosuccinate lyase (EC 4.3.2.2), encoded by WP_079701172.1.
- 10-Formyltetrahydrofolate + 5-Amino-1-(5-Phospho-D-ribosyl)imidazole-4-carboxamide <=> 5-Formamido-1-(5-phospho-D-ribosyl)imidazole-4-carboxamide + 5,6,7,8-Tetrahydrofolate in the cytosol. Phosphoribosylaminoimidazolecarboxamide formyltransferase (EC 2.1.2.3), encoded by WP_079702016.1.
- H2O + IMP <=> 5-Formamido-1-(5-phospho-D-ribosyl)imidazole-4-carboxamide in the cytosol. IMP cyclohydrolase (EC 3.5.4.10), encoded by WP_079702016.1.
- 10-Formyltetrahydrofolate + N1-(5-Phospho-D-ribosyl)glycinamide <=> N2-Formyl-N1-(5-phospho-D-ribosyl)glycinamide + H+ + 5,6,7,8-Tetrahydrofolate in the cytosol. Phosphoribosylglycinamide formyltransferase (EC 2.1.2.2), encoded by WP_079702015.1.
- ATP + N2-Formyl-N1-(5-phospho-D-ribosyl)glycinamide + L-Glutamine + H2O => ADP + 2-(Formamido)-N1-(5-phospho-D-ribosyl)acetamidine + L-Glutamate + H+ + Phosphate in the cytosol. Phosphoribosylformylglycinamidine synthase (EC 6.3.5.3), encoded by WP_079701377.1 or WP_079702673.1.
- ATP + 2-(Formamido)-N1-(5-phospho-D-ribosyl)acetamidine => ADP + 5-amino-1-(5-phospho-D-ribosyl)imidazole + 2 H+ + Phosphate in the cytosol. Phosphoribosylaminoimidazole synthase (EC 6.3.3.1), encoded by WP_079701380.1.
- L-Aspartate + Carbamoyl phosphate => N-Carbamoyl-L-aspartate + H+ + Phosphate in the cytosol. Aspartate carbamoyltransferase (EC 2.1.3.2), encoded by WP_079700719.1.
- (S)-Dihydroorotate + H2O <=> N-Carbamoyl-L-aspartate + H+ in the cytosol. Dihydroorotase (EC 3.5.2.3), encoded by WP_079701190.1 or WP_079702267.1 or WP_079703404.1 or WP_079703765.1 or WP_079703806.1.
- ATP + L-Glutamine + H2O + UTP => ADP + CTP + L-Glutamate + 2 H+ + Phosphate in the cytosol. CTP synthase (glutamine) (EC 6.3.4.2), encoded by WP_079701156.1.
- (S)-Dihydroorotate + Ubiquinone-8 => Orotate + Ubiquinol-8 in the cytosol. Dihydoorotic acid dehydrogenase (quinone8), encoded by WP_079700774.1.
- Orotidine 5'-phosphate + Diphosphate <=> Orotate + 5-Phospho-alpha-D-ribose 1-diphosphate in the cytosol. Orotate phosphoribosyltransferase (EC 2.4.2.10), encoded by WP_079703935.1.
- L-Glutamine + H2O + 5-Phospho-alpha-D-ribose 1-diphosphate => L-Glutamate + Diphosphate + 5-Phospho-beta-D-ribosylamine in the cytosol. Glutamine phosphoribosyldiphosphate amidotransferase (EC 2.4.2.14), encoded by WP_079700698.1.
- ATP + Glycine + 5-Phospho-beta-D-ribosylamine <=> ADP + N1-(5-Phospho-D-ribosyl)glycinamide + H+ + Phosphate in the cytosol. Phosphoribosylglycinamide synthase (EC 6.3.4.13), encoded by WP_079702656.1.
- (S)-Dihydroorotate + Menaquinone 8 => Menaquinol 8 + Orotate in the cytosol. Dihydroorotic acid (menaquinone-8), encoded by WP_079700774.1.
- (S)-Dihydroorotate + O2 => Hydrogen peroxide + Orotate in the cytosol. Dihydoorotic acid dehydrogenase  irreversible (EC 1.3.99.11), encoded by WP_079700774.1.
- H2O + IMP + NAD+ => H+ + NADH + Xanthosine 5'-phosphate in the cytosol. IMP dehydrogenase (EC 1.1.1.205), encoded by WP_079701862.1 or WP_079703487.1.
- ATP + Ammonium + Xanthosine 5'-phosphate => AMP + GMP + 2 H+ + Diphosphate in the cytosol. GMP synthase (EC 6.3.5.2), encoded by WP_079700704.1.
- DATP + GMP <=> DADP + GDP in the cytosol. Guanylate kinase  GMPdATP (EC 2.7.4.8), encoded by WP_079702766.1.
- ATP + L-Glutamine + H2O + Xanthosine 5'-phosphate => AMP + L-Glutamate + GMP + 2 H+ + Diphosphate in the cytosol. GMP synthase (EC 6.3.5.2), encoded by WP_079700704.1.
- H+ + Orotidine 5'-phosphate => CO2 + UMP in the cytosol. Orotidine-5'-phosphate decarboxylase (EC 4.1.1.23), encoded by WP_079701560.1.
- 5-amino-1-(5-phospho-D-ribosyl)imidazole-4-carboxylate + L-Aspartate + ATP => (S)-2-[5-Amino-1-(5-phospho-D-ribosyl)imidazole-4-carboxamido]succinate + ADP + H+ + Phosphate in the cytosol. Phosphoribosylaminoimidazolesuccinocarboxamide synthase (EC 6.3.2.6), encoded by WP_079701298.1.